A KEGG organism pathway
Organism: Thiomicrolovo zhangzhouensis (Prokaryotes > Bacteria > Campylobacterota > Thiomicrolovo)
Genes are placed on KEGG's reference pathway by orthology. The organism may not use every step.
Only part of this genome's gene assignments is listed here.

Reactions
L-Glutamate <=> Ammonia + 2-Oxoglutarate. L-Glutamate + NAD+ + H2O <=> 2-Oxoglutarate + Ammonia + NADH + H+ (R00243, EC 1.4.1.2). Catalysed by glutamate dehydrogenase: WCX18_12355.
L-Glutamate <=> Ammonia + 2-Oxoglutarate. L-Glutamate + NADP+ + H2O <=> 2-Oxoglutarate + Ammonia + NADPH + H+ (R00248, EC 1.4.1.13). Catalysed by glutamate synthase (NADPH) large chain: gltB (WCX18_05455).
L-Glutamine + 2-Oxoglutarate => L-Glutamate. 2 L-Glutamate + NADP+ <=> L-Glutamine + 2-Oxoglutarate + NADPH + H+ (R00114, EC 1.4.1.13). Catalysed by glutamate synthase (NADPH) large chain: gltB.
L-Glutamate => L-Glutamine. ATP + L-Glutamate + Ammonia <=> ADP + Orthophosphate + L-Glutamine (R00253, EC 6.3.1.2). Catalysed by glutamine synthetase: glnA (WCX18_02130).
L-Glutamine => Ammonia + L-Glutamate. L-Glutamine + H2O <=> L-Glutamate + Ammonia (R00256, EC 3.5.1.2, 6.3.5.5). Catalysed by carbamoyl-phosphate synthase large subunit: carB (WCX18_09330); carbamoyl-phosphate synthase small subunit: carA (WCX18_00995); phosphoribosylformylglycinamidine synthase subunit PurQ / glutaminase: purQ (WCX18_08465).
L-Glutamine => Carbamoyl phosphate. 2 ATP + L-Glutamine + HCO3- + H2O <=> 2 ADP + Orthophosphate + L-Glutamate + Carbamoyl phosphate (R00575, EC 6.3.5.5). Catalysed by carbamoyl-phosphate synthase large subunit: carB; carbamoyl-phosphate synthase small subunit: carA.
L-Glutamine => D-Glucosamine 6-phosphate. L-Glutamine + D-Fructose 6-phosphate <=> L-Glutamate + D-Glucosamine 6-phosphate (R00768, EC 2.6.1.16). Catalysed by glutamine---fructose-6-phosphate transaminase (isomerizing): glmS (WCX18_10885).
L-Glutamine => 5-Phosphoribosylamine. 5-Phosphoribosylamine + Diphosphate + L-Glutamate <=> L-Glutamine + 5-Phospho-alpha-D-ribose 1-diphosphate + H2O (R01072, EC 2.4.2.14). Catalysed by amidophosphoribosyltransferase: purF (WCX18_11755).
Pyruvate => L-Alanine. L-Alanine + NAD+ + H2O <=> Pyruvate + Ammonia + NADH + H+ (R00396, EC 1.4.1.1). Catalysed by alanine dehydrogenase: ald (WCX18_07890).
L-Aspartate => Oxaloacetate. L-Aspartate + H2O + Oxygen <=> Oxaloacetate + Ammonia + Hydrogen peroxide (R00357, EC 1.4.3.16). Catalysed by L-aspartate oxidase: nadB (WCX18_10215).
L-Aspartate <=> L-Asparagine. ATP + L-Aspartate + L-Glutamine + H2O <=> AMP + Diphosphate + L-Asparagine + L-Glutamate (R00578, EC 6.3.5.4). Catalysed by asparagine synthase (glutamine-hydrolysing): asnB (WCX18_11455).
N6-(1,2-Dicarboxyethyl)-AMP => Fumarate. N6-(1,2-Dicarboxyethyl)-AMP <=> Fumarate + AMP (R01083, EC 4.3.2.2). Catalysed by adenylosuccinate lyase: purB (WCX18_12815).
N-(L-Arginino)succinate => Fumarate. N-(L-Arginino)succinate <=> Fumarate + L-Arginine (R01086, EC 4.3.2.1). Catalysed by argininosuccinate lyase: argH (WCX18_04625).

Name of this pathway: Alanine, aspartate and glutamate metabolism - Thiomicrolovo zhangzhouensis
KEGG pathway tzh00250
Class: Metabolism > Amino acid metabolism
